Pyrimidine salvage in Fictibacillus phosphorivorans G25-29

Genome GCF_001629705.1 (Bacilli); 10 of 11 orthologous groups present.

- Cdd, Cytidine deaminase (COG0295; EC 3.5.4.5): ABE65_RS14360 (WP_066396270.1, 132 aa)
- SsnA, Cytosine deaminase (COG0402; EC 3.5.4.1): ABE65_RS20375 (WP_082861532.1, 428 aa)
- Upp, Uracil phosphoribosyltransferase (COG0035; EC 2.4.2.9): ABE65_RS20060 (WP_066398955.1, 209 aa)
- PyrR, Uracil phosphoribosyltransferase (COG2065; EC 2.4.2.9): ABE65_RS08270 (WP_066393489.1, 180 aa)
- Udk, Uridine kinase (COG0572; EC 2.7.1.48): ABE65_RS05905 (WP_066392350.1, 217 aa), ABE65_RS14715 (WP_066396435.1, 213 aa)
- DeoA, Thymidine phosphorylase (COG0213; EC 2.4.2.4): ABE65_RS13455 (WP_066395852.1, 434 aa)
- NrdB, Ribonucleotide reductase beta subunit (COG0208; EC 1.17.4.1): ABE65_RS14510 (WP_066396331.1, 350 aa)
- NrdA, Ribonucleotide reductase alpha subunit (COG0209; EC 1.17.4.1): ABE65_RS13905 (WP_066396069.1, 853 aa), ABE65_RS14515 (WP_082861447.1, 741 aa)
- Tdk, Thymidine kinase (COG1435; EC 2.7.1.21): ABE65_RS20210 (WP_066399020.1, 208 aa)
- URH1, Pyrimidine-specific ribonucleoside hydrolase (COG1957; EC 3.2.2.8): ABE65_RS19580 (WP_066398729.1, 315 aa)
Not found in this genome: Udp (COG2820)
